Pathway: Ubiquinone and other terpenoid-quinone biosynthesis - Neodiprion virginianus
KEGG pathway nvg00130
Organism: Neodiprion virginianus (Eukaryotes > Animals > Insects > Hymenoptera)
Projected from a reference pathway through KEGG orthologs, so not all of it need apply to this organism.
Only part of this genome's gene assignments is listed here.
Class: Metabolism > Metabolism of cofactors and vitamins

## Ubiquinone biosynthesis, eukaryotes, 4-hydroxybenzoate + polyprenyl-PP => ubiquinone (module M00128, complete in this genome)
(1) 4-Hydroxybenzoate + all-trans-Polyprenyl diphosphate => 4-Hydroxy-3-polyprenylbenzoate. all-trans-Polyprenyl diphosphate + 4-Hydroxybenzoate <=> 4-Hydroxy-3-polyprenylbenzoate + Diphosphate (R05000, EC 2.5.1.39). Catalysed by 4-hydroxybenzoate polyprenyltransferase: Coq2 (124307011).
(2) 4-Hydroxy-3-polyprenylbenzoate => 3,4-Dihydroxy-5-polyprenylbenzoate. 4-Hydroxy-3-polyprenylbenzoate + 2 Reduced [2Fe-2S] ferredoxin + Oxygen + 2 H+ <=> 3,4-Dihydroxy-5-polyprenylbenzoate + 2 Oxidized [2Fe-2S] ferredoxin + H2O (R08770, EC 1.14.15.45). Catalysed by 4-hydroxy-3-polyprenylbenzoate 5-hydroxylase / 2-methoxy-6-polyprenylphenol 4-hydroxylase: Coq6 (124309374).
(3) 3,4-Dihydroxy-5-polyprenylbenzoate => 3-Methoxy-4-hydroxy-5-polyprenylbenzoate. 3,4-Dihydroxy-5-polyprenylbenzoate + S-Adenosyl-L-methionine <=> 3-Methoxy-4-hydroxy-5-polyprenylbenzoate + S-Adenosyl-L-homocysteine (R08771, EC 2.1.1.114). Catalysed by polyprenyldihydroxybenzoate methyltransferase / 3-demethylubiquinol 3-O-methyltransferase: Coq3 (124302611).
(4) 3-Methoxy-4-hydroxy-5-polyprenylbenzoate => 2-Polyprenyl-6-methoxyphenol. 3-Methoxy-4-hydroxy-5-polyprenylbenzoate <=> 2-Polyprenyl-6-methoxyphenol + CO2 (R08772, EC 4.1.1.130). Catalysed by 4-hydroxy-3-methoxy-5-polyprenylbenzoate decarboxylase: 124297038.
(5) 2-Polyprenyl-6-methoxyphenol => 2-Methoxy-6-all-trans-polyprenyl-1,4-benzoquinol. 2-Polyprenyl-6-methoxyphenol + 2 Reduced [2Fe-2S] ferredoxin + Oxygen + 2 H+ <=> 2-Methoxy-6-all-trans-polyprenyl-1,4-benzoquinol + 2 Oxidized [2Fe-2S] ferredoxin + H2O (R13426, EC 1.14.15.46). Catalysed by 4-hydroxy-3-polyprenylbenzoate 5-hydroxylase / 2-methoxy-6-polyprenylphenol 4-hydroxylase: Coq6.
(6) 2-Methoxy-6-all-trans-polyprenyl-1,4-benzoquinol => 5-Methoxy-2-methyl-3-(all-trans-polyprenyl)benzene-1,4-diol. S-Adenosyl-L-methionine + 2-Methoxy-6-all-trans-polyprenyl-1,4-benzoquinol <=> S-Adenosyl-L-homocysteine + 5-Methoxy-2-methyl-3-(all-trans-polyprenyl)benzene-1,4-diol (R09737, EC 2.1.1.201). Catalysed by 2-methoxy-6-polyprenyl-1,4-benzoquinol methylase: Coq5 (124300478).
(7) 5-Methoxy-2-methyl-3-(all-trans-polyprenyl)benzene-1,4-diol <=> 2-Polyprenyl-3-methyl-6-methoxy-1,4-benzoquinone. Reaction R13456.
(8) 2-Polyprenyl-3-methyl-6-methoxy-1,4-benzoquinone => 2-Polyprenyl-3-methyl-5-hydroxy-6-methoxy-1,4-benzoquinone. 2-Polyprenyl-3-methyl-6-methoxy-1,4-benzoquinone + NADH + Oxygen <=> 2-Polyprenyl-3-methyl-5-hydroxy-6-methoxy-1,4-benzoquinone + NAD+ + H2O (R13408, EC 1.14.13.253). Catalysed by 3-demethoxyubiquinone 3-hydroxylase (NADH): Coq7 (124306220).
(9) 2-Polyprenyl-3-methyl-5-hydroxy-6-methoxy-1,4-benzoquinone <=> Ubiquinone. 2-Polyprenyl-3-methyl-5-hydroxy-6-methoxy-1,4-benzoquinone + S-Adenosyl-L-methionine <=> Ubiquinone + S-Adenosyl-L-homocysteine (R08781, EC 2.1.1.64). Catalysed by polyprenyldihydroxybenzoate methyltransferase / 3-demethylubiquinol 3-O-methyltransferase: Coq3.

## Further reactions
* 5-Methoxy-2-methyl-3-(all-trans-polyprenyl)benzene-1,4-diol => 3-Demethylubiquinol. 5-Methoxy-2-methyl-3-(all-trans-polyprenyl)benzene-1,4-diol + Reduced acceptor + Oxygen <=> 3-Demethylubiquinol + Acceptor + H2O (R12067, EC 1.14.99.60). Catalysed by 3-demethoxyubiquinol 3-hydroxylase: Coq7.
* Vitamin K1 epoxide => Phylloquinone. Phylloquinone + Oxidized dithiothreitol + H2O <=> Vitamin K1 epoxide + Dithiothreitol (R03511, EC 1.17.4.4). Catalysed by vitamin-K-epoxide reductase (warfarin-sensitive): Vkor (124303227).
* Links 2-Polyprenyl-3-methyl-6-methoxy-1,4-benzoquinone and 2-Polyprenyl-3-methyl-5-hydroxy-6-methoxy-1,4-benzoquinone. 2-Polyprenyl-3-methyl-6-methoxy-1,4-benzoquinone + Reduced acceptor + Oxygen <=> 2-Polyprenyl-3-methyl-5-hydroxy-6-methoxy-1,4-benzoquinone + Acceptor + H2O (R08775, EC 1.14.13.-). Catalysed by 3-demethoxyubiquinol 3-hydroxylase: Coq7.
* 2,3-Epoxymenaquinone => Menaquinone. 2,3-Epoxymenaquinone + Dithiothreitol <=> Menaquinone + Oxidized dithiothreitol + H2O (R09992, EC 1.17.4.4). Catalysed by vitamin-K-epoxide reductase (warfarin-sensitive): Vkor.
* L-Tyrosine => 3-(4-Hydroxyphenyl)pyruvate. L-Tyrosine + 2-Oxoglutarate <=> 3-(4-Hydroxyphenyl)pyruvate + L-Glutamate (R00734, EC 2.6.1.5). Catalysed by tyrosine aminotransferase: Tat (124297679).
* 3-(4-Hydroxyphenyl)pyruvate => Homogentisate. 3-(4-Hydroxyphenyl)pyruvate + Oxygen <=> Homogentisate + CO2 (R02521, EC 1.13.11.27). Catalysed by 4-hydroxyphenylpyruvate dioxygenase: Hpd (124305792).
* 4-Coumarate => p-Coumaroyl-CoA. ATP + 4-Coumarate + CoA <=> AMP + Diphosphate + p-Coumaroyl-CoA (R01616, EC 6.2.1.12). Catalysed by 4-coumarate--CoA ligase: 124307798.
* 2-Hexaprenyl-3-methyl-5-hydroxy-6-methoxy-1,4-benzoquinone => Ubiquinone. 2-Hexaprenyl-3-methyl-5-hydroxy-6-methoxy-1,4-benzoquinone + S-Adenosyl-L-methionine <=> Ubiquinone-6 + S-Adenosyl-L-homocysteine (R02175, EC 2.1.1.64). Catalysed by polyprenyldihydroxybenzoate methyltransferase / 3-demethylubiquinol 3-O-methyltransferase: Coq3.
* S-Adenosyl-L-methionine + 3-Demethylubiquinone-9 <=> S-Adenosyl-L-homocysteine + Ubiquinone-9 (R07235, EC 2.1.1.64). Catalysed by polyprenyldihydroxybenzoate methyltransferase / 3-demethylubiquinol 3-O-methyltransferase: Coq3.
* 2-Polyprenyl-6-methoxyphenol + Oxygen <=> 2-Polyprenyl-6-methoxy-1,4-benzoquinone + H2O (R08773, EC 1.14.13.-). Catalysed by 4-hydroxy-3-polyprenylbenzoate 5-hydroxylase / 2-methoxy-6-polyprenylphenol 4-hydroxylase: Coq6.
* 2-Polyprenyl-6-methoxy-1,4-benzoquinone + S-Adenosyl-L-methionine <=> 2-Polyprenyl-3-methyl-6-methoxy-1,4-benzoquinone + S-Adenosyl-L-homocysteine (R08774). Catalysed by 2-methoxy-6-polyprenyl-1,4-benzoquinol methylase: Coq5.

## Modules complete in this genome
* Ubiquinone biosynthesis, eukaryotes, 4-hydroxybenzoate + polyprenyl-PP => ubiquinone (M00128)
